Organism: Homo sapiens
Evidence: text mining, prediction, high-throughput screens or automatic expansion of pathway diagrams; not curated as such by hand

Text-mined or predicted regulation:
- AR (Androgen receptor) regulates transcription of [this gene product] [HTRIdb, ReMap, DoRothEA confidence D; PMID 20610535]
- Transcription factors without a cited paper, each regulates transcription of [this gene product]: AHR, ATF2, BATF, BCL11A, CEBPB, DUX4, EOMES, FOSL1, FOSL2, FOXA2, FOXO1, GATA1, GTF2B, HINFP, HMBOX1, HOXA9, HOXB13, JUN, JUNB, LHX2, MAFF, MAFK, MEF2A, MEIS1, MEIS2, NCOA3, NFATC1, NFIC, NME2, NR3C1, ONECUT1, OTX2, PAX8, PDX1, POU2F1, POU2F2, POU4F2, RUNX3, SOX11, SOX2, SPIB, TBX21, TCF7, TEAD1, TERF1, XBP1 [ReMap, DoRothEA confidence D]; CDX2 [HOCOMOCO, JASPAR, ReMap, DoRothEA confidence C]; CEBPA, CTCF, E2F4, EGR1, HNF4A, MITF, PRDM14, STAT1, TFAP2C, TP53, ZNF263 [PAZAR, DoRothEA confidence D]; ETS1 [ARACNe-GTEx, PAZAR, DoRothEA confidence D]; FOS, FOXA1, GATA2, GATA3, SPI1, TAL1 [PAZAR, ReMap, DoRothEA confidence B]; FOXP1, RBPJ, RUNX2, STAT5B [ARACNe-GTEx, ReMap, DoRothEA confidence C]; PBX3 [ENCODE-proximal, ReMap, DoRothEA confidence D]
- Phosphorylation at Ser282 by NEDD4 [REACH; PMID 26416283]

Target: CBLB
Identifier: Q13191
Protein name: E3 ubiquitin-protein ligase CBL-B